Fatty acid biosynthesis in Brevibacterium mcbrellneri ATCC 49030

Class: Lipid metabolism. Proteins placed by automatic annotation (unreviewed entries).

Member: beta-ketoacyl-[acyl-carrier-protein] synthase I (EC 2.3.1.41); beta-ketoacyl-[acyl-carrier-protein] synthase II (EC 2.3.1.179). Genes: fabF (HMPREF0183_1676, D4YP16)
  a fatty acyl-[ACP] + malonyl-[ACP] + H(+) = a 3-oxoacyl-[ACP] + holo-[ACP] + CO2 [RHEA:22836]
  (9Z)-hexadecenoyl-[ACP] + malonyl-[ACP] + H(+) = 3-oxo-(11Z)-octadecenoyl-[ACP] + holo-[ACP] + CO2 [RHEA:55040]
Other members. Genes: acp (HMPREF0183_1675, D4YP15)
